Organism: Candidatus Hoaglandella endobia, genome GCF_900044015.1 (Gammaproteobacteria); 9 of 9 orthologous groups of one pathway present.

- LpxA, Acyl-[acyl carrier protein]--UDP-N-acetylglucosamine O-acyltransferase (COG1043; EC 2.3.1.129): A4A70_RS01665 (WP_067567857.1, 262 aa)
  a (3R)-hydroxyacyl-[ACP] + UDP-N-acetyl-alpha-D-glucosamine = a UDP-3-O-[(3R)-3-hydroxyacyl]-N-acetyl-alpha-D-glucosamine + holo-[ACP]
- LpxC, UDP-3-O-acyl-N-acetylglucosamine deacetylase (COG0774; EC 3.5.1.108): A4A70_RS01800 (WP_067567897.1, 309 aa)
  a UDP-3-O-[(3R)-3-hydroxyacyl]-N-acetyl-alpha-D-glucosamine + H2O = a UDP-3-O-[(3R)-3-hydroxyacyl]-alpha-D-glucosamine + acetate
- LpxD, UDP-3-O-[3-hydroxymyristoyl] glucosamine N-acyltransferase (COG1044; EC 2.3.1.191): A4A70_RS01675 (WP_067567861.1, 348 aa)
  a UDP-3-O-[(3R)-3-hydroxyacyl]-alpha-D-glucosamine + a (3R)-hydroxyacyl-[ACP] = a UDP-2-N,3-O-bis[(3R)-3-hydroxyacyl]-alpha-D-glucosamine + holo-[ACP] + H(+)
- LpxB, Lipid A disaccharide synthetase (COG0763; EC 2.4.1.182): A4A70_RS01660 (WP_067568302.1, 383 aa)
  a lipid X + a UDP-2-N,3-O-bis[(3R)-3-hydroxyacyl]-alpha-D-glucosamine = a lipid A disaccharide + UDP + H(+)
- LpxK, Tetraacyldisaccharide-1-P 4'-kinase (Lipid A 4'-kinase) (COG1663; EC 2.7.1.130): A4A70_RS02590 (WP_067568161.1, 335 aa)
  a lipid A disaccharide + ATP = a lipid IVA + ADP + H(+)
- KdsA, 3-deoxy-D-manno-octulosonic acid (KDO) 8-phosphate synthase (COG2877; EC 2.5.1.55): A4A70_RS01530 (WP_067567832.1, 283 aa)
  D-arabinose 5-phosphate + phosphoenolpyruvate + H2O = 3-deoxy-alpha-D-manno-2-octulosonate-8-phosphate + phosphate
- KdsB, CMP-2-keto-3-deoxyoctulosonic acid synthetase (COG1212; EC 2.7.7.38): A4A70_RS02600 (WP_067568165.1, 260 aa)
  3-deoxy-alpha-D-manno-oct-2-ulosonate + CTP = CMP-3-deoxy-beta-D-manno-octulosonate + diphosphate
- KdtA, 3-deoxy-D-manno-octulosonic-acid transferase (COG1519; EC 2.4.99.12;EC 2.4.99.13): A4A70_RS00075 (WP_067567256.1, 418 aa)
  a lipid IVA + CMP-3-deoxy-beta-D-manno-octulosonate = an alpha-Kdo-(2->6)-lipid IVA + CMP + H(+); an alpha-Kdo-(2->6)-lipid IVA + CMP-3-deoxy-beta-D-manno-octulosonate = an alpha-Kdo-(2->4)-alpha-Kdo-(2->6)-lipid IVA + CMP + H(+)
- LpxP, Palmitoleoyl-ACP: Kdo2-lipid-IV acyltransferase (COG1560; EC 2.3.1.242): A4A70_RS00495 (WP_067567458.1, 321 aa), A4A70_RS00955 (WP_067567662.1, 307 aa)
  (9Z)-hexadecenoyl-[ACP] + alpha-Kdo-(2->4)-alpha-Kdo-(2->6)-lipid IVA (E. coli) = (9Z)-hexadecenoyl-(Kdo)2-lipid IVA (E. coli) + holo-[ACP]

Pathway or system: Lipid A biosynthesis.
